RNA polymerase in Pseudoclostridium thermosuccinogenes DSM 5807

Genome GCF_002896855.1 (Clostridia); 8 of 16 orthologous groups present.

- RpoA, DNA-directed RNA polymerase, alpha subunit/40 kD subunit (COG0202): CDO33_RS17755 (WP_103082556.1, 314 aa)
- RpoB, DNA-directed RNA polymerase, beta subunit/140 kD subunit (COG0085): CDO33_RS15640 (WP_103081001.1, 1244 aa)
- RpoC, DNA-directed RNA polymerase, beta' subunit/160 kD subunit (COG0086): CDO33_RS15635 (WP_103081000.1, 1169 aa)
- RpoD, DNA-directed RNA polymerase, sigma subunit (sigma70/sigma32) (COG0568): CDO33_RS07535 (WP_103080634.1, 359 aa)
- RpoE, DNA-directed RNA polymerase specialized sigma subunit, sigma24 family (COG1595): CDO33_RS01095 (WP_242973487.1, 192 aa), CDO33_RS01490 (WP_274540090.1, 213 aa), CDO33_RS01845 (WP_103081421.1, 104 aa), CDO33_RS02200 (WP_242973976.1, 169 aa), CDO33_RS06090 (WP_103080242.1, 185 aa), CDO33_RS06270 (WP_103083249.1, 195 aa), CDO33_RS06610 (WP_103080619.1, 198 aa), CDO33_RS11315 (WP_192874990.1, 187 aa), CDO33_RS12240 (WP_242974811.1, 195 aa), CDO33_RS12255 (WP_103082479.1, 184 aa), CDO33_RS12370 (WP_103083121.1, 180 aa), CDO33_RS13625 (WP_103082082.1, 180 aa), CDO33_RS14015 (WP_103080945.1, 161 aa), CDO33_RS14215 (WP_202849485.1, 165 aa), CDO33_RS15980 (WP_103082297.1, 160 aa), CDO33_RS17170 (WP_103083338.1, 187 aa), CDO33_RS17185 (WP_103083215.1, 189 aa), CDO33_RS17505 (WP_242973947.1, 182 aa), CDO33_RS18205 (WP_103081466.1, 169 aa), CDO33_RS18465 (WP_103081513.1, 101 aa), CDO33_RS19450 (WP_161496442.1, 180 aa)
- RpoN, DNA-directed RNA polymerase specialized sigma subunit, sigma54 homolog (COG1508): CDO33_RS09340 (WP_161496613.1, 387 aa)
- RpoZ, DNA-directed RNA polymerase, subunit K/omega (COG1758): CDO33_RS05525 (WP_103081155.1, 68 aa)
- FliA, DNA-directed RNA polymerase specialized sigma subunit (COG1191): CDO33_RS07880 (WP_103080698.1, 256 aa), CDO33_RS13645 (WP_103082084.1, 140 aa), CDO33_RS17950 (WP_103081715.1, 258 aa), CDO33_RS18530 (WP_103081910.1, 234 aa)
Not found in this genome: RpoE (COG3343), RpoEps (COG5503), RpoF (COG1460), RPB5 (COG2012), RPB7 (COG1095), RPB9 (COG1594), RPB11 (COG1761), RPC10 (COG1996)
